Propanoate metabolism in Clostridium innocuum I46
Subsystem of AGORA2 Clostridium innocuum I46, a genome-scale metabolic model of Clostridium innocuum I46, version 2.01. It holds 3 reactions and 10 genes.

- 2-Oxobutanoate + CoA -> Formate + Propanoyl-CoA in the cytosol. 2-Oxobutanoate formate lyase (EC 2.3.1.54), encoded by Clostridium_innocuum_I46__.RAST.CDS.549 or Clostridium_innocuum_I46__.RAST.CDS.3381 or Clostridium_innocuum_I46__.RAST.CDS.375 or Clostridium_innocuum_I46__.RAST.CDS.2506 or Clostridium_innocuum_I46__.RAST.CDS.144 or Clostridium_innocuum_I46__.RAST.CDS.2476.
- phosphate + Propanoyl-CoA -> CoA + Propanoyl phosphate in the cytosol. Phosphate acetyltransferase (EC 2.3.1.8), encoded by Clostridium_innocuum_I46__.RAST.CDS.554 or Clostridium_innocuum_I46__.RAST.CDS.4183 or Clostridium_innocuum_I46__.RAST.CDS.2944.
- ADP + Propanoyl phosphate <-> ATP + Propionate in the cytosol. Propionate kinase (EC 2.7.2.1), encoded by Clostridium_innocuum_I46__.RAST.CDS.655.

Genes: Clostridium_innocuum_I46__.RAST.CDS.549, Clostridium_innocuum_I46__.RAST.CDS.3381, Clostridium_innocuum_I46__.RAST.CDS.375, Clostridium_innocuum_I46__.RAST.CDS.2506, Clostridium_innocuum_I46__.RAST.CDS.144, Clostridium_innocuum_I46__.RAST.CDS.2476, Clostridium_innocuum_I46__.RAST.CDS.655, Clostridium_innocuum_I46__.RAST.CDS.554, Clostridium_innocuum_I46__.RAST.CDS.4183, Clostridium_innocuum_I46__.RAST.CDS.2944